# Histidine metabolism - Poriferisphaera corsica
KEGG pathway pcor00340
Organism: Poriferisphaera corsica (Prokaryotes > Bacteria > Planctomycetota > Poriferisphaera)
Projected from a reference pathway through KEGG orthologs, so not all of it need apply to this organism.
Class: Metabolism > Amino acid metabolism

Histidine biosynthesis, PRPP => histidine (module M00026, partly present):
Step 1: 5-Phospho-alpha-D-ribose 1-diphosphate <=> 1-(5-Phospho-D-ribosyl)-ATP. 1-(5-Phospho-D-ribosyl)-ATP + Diphosphate <=> ATP + 5-Phospho-alpha-D-ribose 1-diphosphate (R01071, EC 2.4.2.17). Catalysed by ATP phosphoribosyltransferase: hisG (KS4_09790).
Step 2: 1-(5-Phospho-D-ribosyl)-ATP => Phosphoribosyl-AMP. Reaction R04035. No gene is listed for this step.
Step 3: Phosphoribosyl-AMP => 5-(5-Phospho-D-ribosylaminoformimino)-1-(5-phosphoribosyl)-imidazole-4-carboxamide. Phosphoribosyl-AMP + H2O <=> 5-(5-Phospho-D-ribosylaminoformimino)-1-(5-phosphoribosyl)-imidazole-4-carboxamide (R04037, EC 3.5.4.19). Catalysed by phosphoribosyl-AMP cyclohydrolase: KS4_22890.
Step 4: 5-(5-Phospho-D-ribosylaminoformimino)-1-(5-phosphoribosyl)-imidazole-4-carboxamide <=> N-(5'-Phospho-D-1'-ribulosylformimino)-5-amino-1-(5''-phospho-D-ribosyl)-4-imidazolecarboxamide (R04640, EC 5.3.1.16). Catalysed by phosphoribosylformimino-5-aminoimidazole carboxamide ribotide isomerase: hisA (KS4_16280).
Step 5: N-(5'-Phospho-D-1'-ribulosylformimino)-5-amino-1-(5''-phospho-D-ribosyl)-4-imidazolecarboxamide => D-erythro-1-(Imidazol-4-yl)glycerol 3-phosphate. N-(5'-Phospho-D-1'-ribulosylformimino)-5-amino-1-(5''-phospho-D-ribosyl)-4-imidazolecarboxamide + L-Glutamine <=> D-erythro-1-(Imidazol-4-yl)glycerol 3-phosphate + 1-(5'-Phosphoribosyl)-5-amino-4-imidazolecarboxamide + L-Glutamate (R04558, EC 4.3.2.10). Catalysed by imidazole glycerol-phosphate synthase subunit HisF: hisF (KS4_30060); imidazole glycerol-phosphate synthase subunit HisH: hisH1 (KS4_21150).
Step 6: D-erythro-1-(Imidazol-4-yl)glycerol 3-phosphate => 3-(Imidazol-4-yl)-2-oxopropyl phosphate. D-erythro-1-(Imidazol-4-yl)glycerol 3-phosphate <=> 3-(Imidazol-4-yl)-2-oxopropyl phosphate + H2O (R03457, EC 4.2.1.19). Catalysed by imidazoleglycerol-phosphate dehydratase: hisB (KS4_17260).
Step 7: 3-(Imidazol-4-yl)-2-oxopropyl phosphate <=> L-Histidinol phosphate. L-Histidinol phosphate + 2-Oxoglutarate <=> 3-(Imidazol-4-yl)-2-oxopropyl phosphate + L-Glutamate (R03243, EC 2.6.1.9). Catalysed by histidinol-phosphate aminotransferase: hisC (KS4_17270).
Step 8: L-Histidinol phosphate => L-Histidinol. L-Histidinol phosphate + H2O <=> L-Histidinol + Orthophosphate (R03013, EC 3.1.3.15). Catalysed by histidinol-phosphatase (PHP family): hisK (KS4_05080).
Step 9: L-Histidinol => L-Histidinal. L-Histidinol + NAD+ <=> L-Histidinal + NADH + H+ (R03012, EC 1.1.1.23). Catalysed by histidinol dehydrogenase: hisD (KS4_25740).
Step 10: L-Histidinal => L-Histidine. L-Histidinal + H2O + NAD+ <=> L-Histidine + NADH + H+ (R01163, EC 1.1.1.23). Catalysed by histidinol dehydrogenase: hisD.

Further reactions:
L-Histidine => Hercynine. L-Histidine + 3 S-Adenosyl-L-methionine + H+ <=> Hercynine + 3 S-Adenosyl-L-homocysteine (R01169, EC 2.1.1.44). Catalysed by L-histidine Nalpha-methyltransferase: egtD (KS4_35450).
Imidazole-4-acetaldehyde => Imidazole-4-acetate. Imidazole-4-acetaldehyde + NAD+ + H2O <=> Imidazole-4-acetate + NADH + H+ (R04065, EC 1.2.1.3). Catalysed by aldehyde dehydrogenase (NAD+): aldA (KS4_17510).
